# Oxidative phosphorylation - Streptococcus canis
KEGG pathway scai00190
Organism: Streptococcus canis (Prokaryotes > Bacteria > Bacilli > Streptococcus)
The steps and any description are KEGG's general ones. This genome's genes are matched to them by orthology.
Class: Metabolism > Energy metabolism

## Genes
  nox_1 (NCTC12191_00451): NADH oxidase [K03885; EC 1.6.5.9]
  NCTC12191_01595: NADH dehydrogenase FAD-containing subunit [K03885; EC 1.6.5.9]
  cydA (NCTC12191_00450): cytochrome d ubiquinol oxidase subunit II [K00425; EC 7.1.1.7]
  cydB (NCTC12191_00449): cytochrome d ubiquinol oxidase subunit II [K00426; EC 7.1.1.7]
  atpA (NCTC12191_01913): F0F1 ATP synthase subunit alpha [K02111; EC 7.1.2.2, 7.2.2.1]
  atpD (NCTC12191_01911): F0F1 ATP synthase subunit beta [K02112; EC 7.1.2.2, 7.2.2.1]
  atpG (NCTC12191_01912): F0F1 ATP synthase subunit gamma [K02115]
  atpH (NCTC12191_01914): ATP synthase delta chain [K02113]
  atpC (NCTC12191_01910): F0F1 ATP synthase subunit epsilon [K02114]
  atpB (NCTC12191_01916): F0F1 ATP synthase subunit A [K02108]
  atpF (NCTC12191_01915): F0F1 ATP synthase subunit B [K02109]
  atpE (NCTC12191_01917): F0F1 ATP synthase subunit C [K02110]
  ntpA (NCTC12191_00371): V-type sodium ATPase catalytic subunit A [K02117; EC 7.1.2.2, 7.2.2.1]
  ntpB (NCTC12191_00370): V-type sodium ATPase subunit B [K02118]
  ntpC (NCTC12191_00373): ATP synthase (C/AC39) subunit [K02119]
  ntpD (NCTC12191_00369): V-type ATP synthase subunit D [K02120]
  ntpE (NCTC12191_00374): V-type sodium ATP synthase subunit E [K02121]
  ntpG (NCTC12191_00372): V-type ATP synthase subunit F [K02122]
  NCTC12191_00377: V-type ATP synthase subunit G [K02107]
  ntpI (NCTC12191_00376): V-type ATPase 116kDa subunit [K02123]
  ntpK (NCTC12191_00375): V-type sodium ATP synthase subunit K [K02124]
  ppaC (NCTC12191_00125): pyrophosphatase [K15986; EC 3.6.1.1]

## Modules complete in this genome
  F-type ATPase, prokaryotes and chloroplasts (M00157)
  V/A-type ATPase, prokaryotes (M00159)
